# Vesicle trafficking > clathrin coated vesicle (CCV) machinery > AP-3 Golgi to vacuole cargo adaptor complex > AP3D large delta subunit

Organism: Chondrus crispus
Source: MapMan bin assignment (Mercator4 X4, Ensembl Plants 39)

Genes assigned to this bin (1):
- CHC_T00008129001 (hypothetical protein)

Identifier: 22.1.5.1
Parent bin: Vesicle trafficking > clathrin coated vesicle (CCV) machinery > AP-3 Golgi to vacuole cargo adaptor complex
